L-lysine biosynthesis via DAP pathway in Tepidibacillus decaturensis

Class: Amino-acid biosynthesis. Proteins placed by automatic annotation (unreviewed entries).

Sub-pathway: (S)-tetrahydrodipicolinate from L-aspartate
Step 1 of 4: aspartate kinase (EC 2.7.2.4). Genes: U473_04990 (A0A135L3A8), U473_02355 (A0A135L7N3)
  L-aspartate + ATP = 4-phospho-L-aspartate + ADP [RHEA:23776]
Step 2 of 4: aspartate-semialdehyde dehydrogenase (EC 1.2.1.11). Genes: asd (U473_04985, A0A135L3J3)
  L-aspartate 4-semialdehyde + phosphate + NADP(+) = 4-phospho-L-aspartate + NADPH + H(+) [RHEA:24284]
Step 3 of 4: 4-hydroxy-tetrahydrodipicolinate synthase (EC 4.3.3.7). Genes: dapA (U473_04995, A0A135L7P7)
  L-aspartate 4-semialdehyde + pyruvate = (2S,4S)-4-hydroxy-2,3,4,5-tetrahydrodipicolinate + H2O + H(+) [RHEA:34171]
Step 4 of 4: 4-hydroxy-tetrahydrodipicolinate reductase (EC 1.17.1.8). Genes: dapB (U473_06020, A0A135L403)
  (S)-2,3,4,5-tetrahydrodipicolinate + NAD(+) + H2O = (2S,4S)-4-hydroxy-2,3,4,5-tetrahydrodipicolinate + NADH + H(+) [RHEA:35323]
  (S)-2,3,4,5-tetrahydrodipicolinate + NADP(+) + H2O = (2S,4S)-4-hydroxy-2,3,4,5-tetrahydrodipicolinate + NADPH + H(+) [RHEA:35331]

Sub-pathway: DL-2,6-diaminopimelate from LL-2,6-diaminopimelate
Step 1 of 1: diaminopimelate epimerase (EC 5.1.1.7). Genes: dapF (U473_06640, A0A135L464)
  (2S,6S)-2,6-diaminopimelate = meso-2,6-diaminopimelate [RHEA:15393]
